Organism: Mus musculus (translated from human by orthology)
Modification: phosphorylation
Evidence: text mining, prediction, high-throughput screens or automatic expansion of pathway diagrams; not curated as such by hand; the effect may be indirect

Proteins and sites reported downstream:
1. Egfr: Tyr1092 [REACH; PMID 29358688]

Upstream protein: Lrig2
Protein name: Leucine-rich repeats and immunoglobulin-like domains protein 2